A KEGG organism pathway
Organism: Barrientosiimonas endolithica (Prokaryotes > Bacteria > Actinomycetota > Barrientosiimonas)
Genes are placed on KEGG's reference pathway by orthology. The organism may not use every step.

Reactions:
- Dolichyl phosphate D-mannose + [Protein]-L-serine => (Man)1 (Ser/Thr)1. Dolichyl phosphate D-mannose + [Protein]-L-serine <=> Dolichyl phosphate + G13027 (R07620, EC 2.4.1.109). Catalysed by dolichyl-phosphate-mannose-protein mannosyltransferase: GCM100_30000.

The pathway described above: Mannose type O-glycan biosynthesis - Barrientosiimonas endolithica
KEGG pathway bei00515
Class: Metabolism > Glycan biosynthesis and metabolism
